Organism: Homo sapiens

Components:
1. TNFRSF10A (Tumor necrosis factor receptor superfamily member 10A, UniProt O00220)
2. TNFRSF10B (Tumor necrosis factor receptor superfamily member 10B, UniProt O14763)
3. GPR3 (G protein-coupled receptor 3, UniProt P46089)
4. UGCG (Ceramide glucosyltransferase, UniProt Q16739)
5. LAPTM4B (Lysosomal-associated transmembrane protein 4B, UniProt Q86VI4)
6. PROKR1 (Prokineticin receptor 1, UniProt Q8TCW9)

hu.MAP: huMAP3_07502.1
Evidence: machine learning method evidence used in automatic assertion (ECO:0008004)

Complex: Predicted complex GPR3-LAPTM4B-PROKR1-TNFRSF10A and others
Complex Portal accession: CPX-21986